One subsystem of AGORA2 Prevotella loescheii DSM 19665, a genome-scale metabolic model of Prevotella loescheii DSM 19665, version 2.01: 19 reactions and 18 genes.
Reactions are grouped by the subsystem they have in other AGORA2 strains.

1. L-aspartate oxidase, EC 1.4.3.16
   L-aspartate + H2O + O2 -> Hydrogen peroxide + Ammonium + Oxaloacetate  (cytoplasm)
   Genes: g.29664.CDS.743

2. L-aspartate oxidase, EC 1.4.3.16
   L-aspartate + O2 -> Hydrogen peroxide + H+ + Iminoaspartate  (cytoplasm)
   Genes: g.29664.CDS.743

3. quinolinate synthase, EC 4.1.99.-
   Dihydroxyacetone phosphate + Iminoaspartate -> 2 H2O + phosphate + quinolinate(2-)  (cytoplasm)
   Genes: 1122985.3.peg.593

4. Nicotinate-Nucleotide Diphosphorylase (Carboxylating), EC 2.4.2.19
   2 H+ + 5-Phospho-alpha-D-ribose 1-diphosphate + quinolinate(2-) -> CO2 + Nicotinate D-ribonucleotide + Diphosphate  (cytoplasm)
   Genes: 1122985.3.peg.594

5. Nicotinate-Nucleotide Adenylyltransferase, EC 2.7.7.1, 2.7.7.18
   ATP + H+ + Nicotinate D-ribonucleotide -> Deamino-NAD+ + Diphosphate  (cytoplasm)
   Genes: 1122985.3.peg.655

6. NAD synthase (nh3), EC 6.3.1.5, 6.3.5.1
   ATP + Deamino-NAD+ + Ammonium -> AMP + H+ + NAD+ + Diphosphate  (cytoplasm)
   Genes: 1122985.3.peg.876

7. NAD Synthase (Glutamine-Hydrolysing), EC 6.3.5.1
   ATP + Deamino-NAD+ + L-glutamine + H2O -> AMP + L-glutamate + H+ + NAD+ + Diphosphate  (cytoplasm)
   Genes: g.29664.CDS.715

8. Nicotinate-nucleotide dimethylbenzimidazole phosphoribosyltransferase, EC 2.4.2.21
   5,6-Dimethylbenzimidazole + Nicotinate D-ribonucleotide -> N1-(5-Phospho-alpha-D-ribosyl)-5,6-dimethylbenzimidazole + H+ + Nicotinate  (cytoplasm)
   Genes: g.29664.CDS.2133

9. NAPRTase, EC 2.4.2.11
   H+ + Nicotinate + 5-Phospho-alpha-D-ribose 1-diphosphate -> Nicotinate D-ribonucleotide + Diphosphate  (cytoplasm)
   Genes: g.29664.CDS.2201

10. Nicotinate D-Ribonucleotide Phosphohydrolase, EC 3.1.3.-, 3.1.3.5
   H2O + Nicotinate D-ribonucleotide -> Nicotinate D-ribonucleoside + phosphate  (cytoplasm)
   Genes: g.29664.CDS.2681 or g.29664.CDS.1280 or g.29664.CDS.1836

11. Nicotinate D-Ribonucleoside Kinase, EC 2.7.1.173
   ATP + Nicotinate D-ribonucleoside -> ADP + H+ + Nicotinate D-ribonucleotide  (cytoplasm)

12. nucleotide phosphatase, EC 2.4.2.1
   H+ + Nicotinate + alpha-D-Ribose 1-phosphate <-> Nicotinate D-ribonucleoside + phosphate  (cytoplasm)
   Genes: g.29664.CDS.1018 or g.29664.CDS.2319

13. L-aspartate oxidase, EC 1.4.3.16
   L-aspartate + FMN -> Reduced FMN + H+ + Iminoaspartate  (cytoplasm)
   Genes: 1122985.3.peg.592

14. NAD Kinase, EC 2.7.1.23
   ATP + NAD+ -> ADP + H+ + NADP+  (cytoplasm)
   Genes: g.29664.CDS.1660

15. NAD kinase (dTTP), EC 2.7.1.23
   dTTP + NAD+ -> dTDP + H+ + NADP+  (cytoplasm)
   Genes: g.29664.CDS.1660

16. nicotinamide-nucleotide adenylyltransferase, EC 2.7.7.1, 2.7.7.18
   ATP + H+ + NMN -> NAD+ + Diphosphate  (cytoplasm)
   Genes: g.29664.CDS.699

17. NMN phosphatase, EC 3.1.3.2
   ADP + H+ + NMN -> ATP + N-Ribosylnicotinamide  (cytoplasm)
   Genes: g.29664.CDS.2088

18. Purine-Nucleoside Phosphorylase, EC 2.4.2.-, 2.4.2.1
   phosphate + N-Ribosylnicotinamide <-> H+ + Nicotinamide + alpha-D-Ribose 1-phosphate  (cytoplasm)
   Genes: g.29664.CDS.1018 or g.29664.CDS.2319

19. nicotinamidase, EC 3.5.1.19
   H2O + Nicotinamide -> Nicotinate + Ammonium  (cytoplasm)
   Genes: g.29664.CDS.2065

Genes: g.29664.CDS.743, 1122985.3.peg.592, g.29664.CDS.1660, 1122985.3.peg.876, g.29664.CDS.715, g.29664.CDS.2201, g.29664.CDS.699, g.29664.CDS.2088, g.29664.CDS.2065, 1122985.3.peg.655, g.29664.CDS.2133, 1122985.3.peg.594, g.29664.CDS.1018, g.29664.CDS.2319, g.29664.CDS.2681, g.29664.CDS.1280, g.29664.CDS.1836, 1122985.3.peg.593

Subsystem: NAD metabolism